Glycerophospholipid metabolism in Vibrio ordalii FS-238

Class: Membrane lipid metabolism. Proteins placed by automatic annotation (unreviewed entries).

Member: glycerol-3-phosphate dehydrogenase [NAD(P)(+)] (EC 1.1.1.94); glycerol-3-phosphate dehydrogenase (NAD(+)) (EC 1.1.1.8). Genes: gpsA (A1QS_01460, A0A853RAW8)
  sn-glycerol 3-phosphate + NAD(+) = dihydroxyacetone phosphate + NADH + H(+) [RHEA:11092]
  sn-glycerol 3-phosphate + NADP(+) = dihydroxyacetone phosphate + NADPH + H(+) [RHEA:11096]
